L-proline degradation into L-glutamate in Martinezella multihospitum

Class: Amino-acid degradation. Proteins placed by automatic annotation (unreviewed entries).

Sub-pathway: L-glutamate from L-proline
Step 2 of 2: L-glutamate gamma-semialdehyde dehydrogenase (EC 1.2.1.88); proline dehydrogenase (EC 1.5.5.2). Genes: GA0061103_1297 (A0A1C3U0L7)
  L-glutamate 5-semialdehyde + NAD(+) + H2O = L-glutamate + NADH + 2 H(+) [RHEA:30235]
  L-proline + a quinone = (S)-1-pyrroline-5-carboxylate + a quinol + H(+) [RHEA:23784]
